MapMan bin: RNA processing > RNA modification > mRNA methylation > adenosine N6-methylation > adenosine N6-methyltransferase complex > regulatory component VIR
Species: Pisum sativum
Database: MapMan bin assignment (PLAZA 5.0)
Identifier: 16.5.8.1.1.4
Parent bin: RNA processing > RNA modification > mRNA methylation > adenosine N6-methylation > adenosine N6-methyltransferase complex

Genes assigned to this bin (2):
- Psat2g147520
- Psat6g115600
